Purine nucleoside salvage in Pannonibacter tanglangensis

Class: Purine metabolism. Proteins placed by automatic annotation (unreviewed entries).

Other members. Genes: GWI72_13150 (A0A7X5F489)
